Riboflavin/FAD biosynthesis in Thermosulfuriphilus ammonigenes ST65

Genome GCF_011207455.1 (Thermodesulfobacteriota); 8 of 12 orthologous groups present.

- ribA, GTP cyclohydrolase II (COG0807; EC 3.5.4.25): G4V39_RS01080 (WP_166031173.1, 403 aa)
- ArfB, 2-amino-5-formylamino-6-ribosylaminopyrimidin-4-one 5'-monophosphate deformylase (COG1402; EC 3.5.1.102): G4V39_RS03630 (WP_166031639.1, 237 aa)
- RibD1, Diaminohydroxyphosphoribosylaminopyrimidine deaminase (COG0117; EC 3.5.4.26): G4V39_RS01090 (WP_166031175.1, 381 aa)
- RibD2, 5-amino-6-(5-phosphoribosylamino)uracil reductase (COG1985; EC 1.1.1.193): G4V39_RS01090 (WP_166031175.1, 381 aa)
- RibB, 3,4-dihydroxy-2-butanone 4-phosphate synthase (COG0108; EC 4.1.99.12): G4V39_RS01080 (WP_166031173.1, 403 aa)
- RibE, 6,7-dimethyl-8-ribityllumazine synthase (COG0054; EC 2.5.1.78): G4V39_RS01075 (WP_166031172.1, 157 aa)
- RibC, Riboflavin synthase (COG0307; EC 2.5.1.9): G4V39_RS01085 (WP_166031174.1, 214 aa)
- RibF1, FAD synthase (COG0196; EC 2.7.7.2): G4V39_RS04585 (WP_166031813.1, 327 aa)
Not found in this genome: gch3 (COG2429), RibCA (COG1731), RifK (COG1339), RibL (COG0615)
